Glycolysis in Acinonyx jubatus

Class: Carbohydrate degradation. Proteins placed by automatic annotation (unreviewed entries).

Sub-pathway: D-glyceraldehyde 3-phosphate and glycerone phosphate from D-glucose
Step 1 of 4: hexokinase (EC 2.7.1.1); glucokinase (EC 2.7.1.2). Genes: HK3 (A0A6J1XF46), GCK (A0A6J1YA02)
  D-glucose + ATP = D-glucose 6-phosphate + ADP + H(+) [RHEA:17825]
  a D-hexose + ATP = a D-hexose 6-phosphate + ADP + H(+) [RHEA:22740]
Step 1 of 4: hexokinase (EC 2.7.1.1); glucokinase (EC 2.7.1.2). Genes: HKDC1 (A0A6I9ZI00), HK1 (A0A6J1ZKR5), HK2 (A0A6J2AH99)
  D-glucose + ATP = D-glucose 6-phosphate + ADP + H(+) [RHEA:17825]
  a D-hexose + ATP = a D-hexose 6-phosphate + ADP + H(+) [RHEA:22740]
  D-fructose + ATP = D-fructose 6-phosphate + ADP + H(+) [RHEA:16125]
Step 2 of 4: glucose-6-phosphate isomerase (EC 5.3.1.9). Genes: GPI (A0A6J1Y8J7)
  alpha-D-glucose 6-phosphate = beta-D-fructose 6-phosphate [RHEA:11816]
Step 3 of 4: 6-phosphofructokinase (EC 2.7.1.11). Genes: PFKM (A0A6I9ZJ88), PFKP (A0A6J2AH37)
  beta-D-fructose 6-phosphate + ATP = beta-D-fructose 1,6-bisphosphate + ADP + H(+) [RHEA:16109]
Step 4 of 4: fructose-bisphosphate aldolase (EC 4.1.2.13). Genes: ALDOC (A0A6J0A1E1)
  beta-D-fructose 1,6-bisphosphate = D-glyceraldehyde 3-phosphate + dihydroxyacetone phosphate [RHEA:14729]
Step 4 of 4: fructose-bisphosphate aldolase (EC 4.1.2.13). Genes: ALDOA (A0A6I9ZGN7), ALDOB (A0A6I9ZQP7)
  beta-D-fructose 1,6-bisphosphate = D-glyceraldehyde 3-phosphate + dihydroxyacetone phosphate [RHEA:14729]
  beta-D-fructose 1-phosphate = D-glyceraldehyde + dihydroxyacetone phosphate [RHEA:30851]

Sub-pathway: D-glyceraldehyde 3-phosphate from glycerone phosphate
Step 1 of 1: triose-phosphate isomerase (EC 5.3.1.1); methylglyoxal synthase (EC 4.2.3.3). Genes: TPI1 (A0A6J2AIY5)
  D-glyceraldehyde 3-phosphate = dihydroxyacetone phosphate [RHEA:18585]
  dihydroxyacetone phosphate = methylglyoxal + phosphate [RHEA:17937]

Sub-pathway: pyruvate from D-glyceraldehyde 3-phosphate
Step 1 of 5: glyceraldehyde-3-phosphate dehydrogenase (phosphorylating) (EC 1.2.1.12); glyceraldehyde-3-phosphate dehydrogenase (NAD(P)(+)) (phosphorylating) (EC 1.2.1.59). Genes: GAPDHS (A0A6J1Y6N7)
  D-glyceraldehyde 3-phosphate + phosphate + NAD(+) = (2R)-3-phospho-glyceroyl phosphate + NADH + H(+) [RHEA:10300]
Step 1 of 5: glyceraldehyde-3-phosphate dehydrogenase (phosphorylating) (EC 1.2.1.12); glyceraldehyde-3-phosphate dehydrogenase (NAD(P)(+)) (phosphorylating) (EC 1.2.1.59). Genes: GAPDH (A0A6J2AN27)
  D-glyceraldehyde 3-phosphate + phosphate + NAD(+) = (2R)-3-phospho-glyceroyl phosphate + NADH + H(+) [RHEA:10300]
  S-nitroso-L-cysteinyl-[GAPDH] + L-cysteinyl-[protein] = L-cysteinyl-[GAPDH] + S-nitroso-L-cysteinyl-[protein] [RHEA:66684]
Step 2 of 5: phosphoglycerate kinase (EC 2.7.2.3). Genes: PGK2 (A0A6I9ZZN4)
  (2R)-3-phosphoglycerate + ATP = (2R)-3-phospho-glyceroyl phosphate + ADP [RHEA:14801]
Step 2 of 5: phosphoglycerate kinase (EC 2.7.2.3); non-specific serine/threonine protein kinase (EC 2.7.11.1). Genes: PGK1 (A0A6J1YWJ4)
  (2R)-3-phosphoglycerate + ATP = (2R)-3-phospho-glyceroyl phosphate + ADP [RHEA:14801]
  L-seryl-[protein] + ATP = O-phospho-L-seryl-[protein] + ADP + H(+) [RHEA:17989]
Step 4 of 5: phosphopyruvate hydratase (EC 4.2.1.11). Genes: ENO4 (A0A6I9ZSQ7), ENO3 (A0A6J1YGP3), ENO1 (A0A6J1ZFS1)
  (2R)-2-phosphoglycerate = phosphoenolpyruvate + H2O [RHEA:10164]
Step 5 of 5: pyruvate kinase (EC 2.7.1.40). Genes: PKLR (A0A6J1YGE0), PKM (A0A6J2A4Z9)
  pyruvate + ATP = phosphoenolpyruvate + ADP + H(+) [RHEA:18157]

Not placed at a step:
Other members. Genes: ENO2 (A0A6J2AJJ8)
